# Mocs1
Organism: Rattus norvegicus (translated from human by orthology)
Evidence: text mining, prediction, high-throughput screens or automatic expansion of pathway diagrams; not curated as such by hand
Identifier: A0A8I6GKB1

Text-mined or predicted regulation:
- Transcription factors without a cited paper, each regulates transcription of Mocs1: A0A0G2K331 [ReMap, DoRothEA confidence D]; A0A8I5ZMQ8, A6IHU9, Egr1, Esr1, Foxa1, Gata2, Gata3, Hnf4a, Tfap2c [PAZAR, DoRothEA confidence D]; Fos [JASPAR, PAZAR, DoRothEA confidence C]